Organism: Spirodela polyrhiza
Source: MapMan bin assignment (MapMan store resource 545)

Genes assigned to this bin (1):
- spipo0g0049400

MapMan bin: RNA biosynthesis > RNA polymerase II-dependent transcription > upstream transcription pausing > regulatory protein (BDR)
Identifier: 15.3.7.1
Parent bin: RNA biosynthesis > RNA polymerase II-dependent transcription > upstream transcription pausing
